A KEGG organism pathway
Organism: Nostoc sp. CENA543 (Prokaryotes > Bacteria > Cyanobacteriota > Nostoc)
The steps and any description are KEGG's general ones. This genome's genes are matched to them by orthology.

## Reaction sequence 1
1. alpha-D-Glucose => alpha-D-Glucose 6-phosphate. ATP + alpha-D-Glucose <=> ADP + alpha-D-Glucose 6-phosphate (R01786, EC 2.7.1.2). Catalysed by glucokinase: CLI64_06740; glucokinase: CLI64_24810, CLI64_10480. Alternatively: Polyphosphate + alpha-D-Glucose <=> Polyphosphate + alpha-D-Glucose 6-phosphate (R02189, EC 2.7.1.63). Catalysed by polyphosphate glucokinase: CLI64_16555.
2. alpha-D-Glucose 6-phosphate <=> D-Fructose 6-phosphate (R13199, EC 5.3.1.9). Catalysed by glucose-6-phosphate isomerase: pgi (CLI64_18405).
3. D-Fructose 6-phosphate => D-Fructose 1,6-bisphosphate. ATP + D-Fructose 6-phosphate <=> ADP + D-Fructose 1,6-bisphosphate (R00756, EC 2.7.1.11). Catalysed by ATP-dependent phosphofructokinase / diphosphate-dependent phosphofructokinase: CLI64_07480, CLI64_10545.
4. D-Fructose 1,6-bisphosphate <=> Glycerone phosphate + D-Glyceraldehyde 3-phosphate (R01068, EC 4.1.2.13). Catalysed by fructose-bisphosphate aldolase, class II: fba (CLI64_28585); fructose-bisphosphate aldolase, class I: CLI64_03645.
5. Glycerone phosphate <=> D-Glyceraldehyde 3-phosphate. D-Glyceraldehyde 3-phosphate <=> Glycerone phosphate (R01015, EC 5.3.1.1). Catalysed by triosephosphate isomerase (TIM): CLI64_18615.
6. D-Glyceraldehyde 3-phosphate <=> 3-Phospho-D-glyceroyl phosphate. D-Glyceraldehyde 3-phosphate + Orthophosphate + NAD+ <=> 3-Phospho-D-glyceroyl phosphate + NADH + H+ (R01061, EC 1.2.1.12, 1.2.1.59). Catalysed by glyceraldehyde 3-phosphate dehydrogenase (phosphorylating): gap (CLI64_28415); glyceraldehyde-3-phosphate dehydrogenase (NAD(P)+) (phosphorylating): gap (CLI64_04785). Alternatively: D-Glyceraldehyde 3-phosphate + Orthophosphate + NADP+ <=> 3-Phospho-D-glyceroyl phosphate + NADPH + H+ (R01063, EC 1.2.1.59). Catalysed by glyceraldehyde-3-phosphate dehydrogenase (NAD(P)+) (phosphorylating): gap.
7. 3-Phospho-D-glyceroyl phosphate <=> 3-Phospho-D-glycerate. ATP + 3-Phospho-D-glycerate <=> ADP + 3-Phospho-D-glyceroyl phosphate (R01512, EC 2.7.2.3). Catalysed by phosphoglycerate kinase: pgk (CLI64_23855).
8. 3-Phospho-D-glycerate <=> 2-Phospho-D-glycerate. 2-Phospho-D-glycerate <=> 3-Phospho-D-glycerate (R01518, EC 5.4.2.12). Catalysed by 2,3-bisphosphoglycerate-independent phosphoglycerate mutase: CLI64_28905.
9. 2-Phospho-D-glycerate <=> Phosphoenolpyruvate. 2-Phospho-D-glycerate <=> Phosphoenolpyruvate + H2O (R00658, EC 4.2.1.11). Catalysed by enolase 1/2/3: CLI64_19800.
10. Phosphoenolpyruvate => Pyruvate. ATP + Pyruvate <=> ADP + Phosphoenolpyruvate (R00200, EC 2.7.1.40). Catalysed by pyruvate kinase: CLI64_07415, pyk (CLI64_28420), pyk (CLI64_24875).

## Reaction sequence 2
1. Pyruvate + Thiamin diphosphate => 2-(alpha-Hydroxyethyl)thiamine diphosphate. Pyruvate + Thiamin diphosphate <=> 2-(alpha-Hydroxyethyl)thiamine diphosphate + CO2 (R00014, EC 1.2.4.1). Catalysed by pyruvate dehydrogenase E1 component subunit alpha: pdhA (CLI64_03880); pyruvate dehydrogenase E1 component subunit beta: CLI64_13045.
2. 2-(alpha-Hydroxyethyl)thiamine diphosphate + Enzyme N6-(lipoyl)lysine <=> [Dihydrolipoyllysine-residue acetyltransferase] S-acetyldihydrolipoyllysine + Thiamin diphosphate (R03270, EC 1.2.4.1). Catalysed by pyruvate dehydrogenase E1 component subunit alpha: pdhA; pyruvate dehydrogenase E1 component subunit beta: CLI64_13045.
3. [Dihydrolipoyllysine-residue acetyltransferase] S-acetyldihydrolipoyllysine <=> Acetyl-CoA + Enzyme N6-(dihydrolipoyl)lysine. Acetyl-CoA + Enzyme N6-(dihydrolipoyl)lysine <=> CoA + [Dihydrolipoyllysine-residue acetyltransferase] S-acetyldihydrolipoyllysine (R02569, EC 2.3.1.12). Catalysed by pyruvate dehydrogenase E2 component (dihydrolipoyllysine-residue acetyltransferase): CLI64_11695.
Alternative to steps 1-3: Pyruvate => Acetyl-CoA. Pyruvate + CoA + NAD+ <=> Acetyl-CoA + CO2 + NADH + H+ (R00209, EC 1.2.1.104). Catalysed by pyruvate dehydrogenase E1 component subunit alpha: pdhA; pyruvate dehydrogenase E1 component subunit beta: CLI64_13045; dihydrolipoyl dehydrogenase: lpdA (CLI64_27970); pyruvate dehydrogenase E2 component (dihydrolipoyllysine-residue acetyltransferase): CLI64_11695. Alternatively: 2 Reduced ferredoxin + Acetyl-CoA + CO2 + 2 H+ <=> 2 Oxidized ferredoxin + Pyruvate + CoA (R01196, EC 1.2.7.1). Catalysed by pyruvate-ferredoxin/flavodoxin oxidoreductase: nifJ (CLI64_07470), nifJ (CLI64_16790). Alternatively: Pyruvate + CoA + Oxidized flavodoxin <=> Acetyl-CoA + CO2 + Reduced flavodoxin (R10866, EC 1.2.8.1). Catalysed by pyruvate-ferredoxin/flavodoxin oxidoreductase: nifJ.
4. Enzyme N6-(dihydrolipoyl)lysine <=> Enzyme N6-(lipoyl)lysine. Enzyme N6-(dihydrolipoyl)lysine + NAD+ <=> Enzyme N6-(lipoyl)lysine + NADH + H+ (R07618, EC 1.8.1.4). Catalysed by dihydrolipoyl dehydrogenase: lpdA.

## Further reactions
D-Fructose 1,6-bisphosphate => D-Fructose 6-phosphate. D-Fructose 1,6-bisphosphate + H2O <=> D-Fructose 6-phosphate + Orthophosphate (R00762, EC 3.1.3.11). Catalysed by fructose-1,6-bisphosphatase I: CLI64_18975; fructose-1,6-bisphosphatase II / sedoheptulose-1,7-bisphosphatase: glpX (CLI64_18455).
beta-D-Glucose => beta-D-Glucose 6-phosphate. ATP + beta-D-Glucose <=> ADP + beta-D-Glucose 6-phosphate (R01600, EC 2.7.1.2). Catalysed by glucokinase: CLI64_06740; glucokinase: CLI64_24810, CLI64_10480.
beta-D-Glucose => beta-D-Glucose 6-phosphate. Polyphosphate + beta-D-Glucose <=> Polyphosphate + beta-D-Glucose 6-phosphate (R02187, EC 2.7.1.63). Catalysed by polyphosphate glucokinase: CLI64_16555.
alpha-D-Glucose 6-phosphate <=> beta-D-Glucose 6-phosphate (R02739, EC 5.3.1.9). Catalysed by glucose-6-phosphate isomerase: pgi.
alpha-D-Glucose 6-phosphate <=> beta-D-Fructose 6-phosphate (R02740, EC 5.3.1.9). Catalysed by glucose-6-phosphate isomerase: pgi.
D-Fructose 6-phosphate <=> D-Fructose 1,6-bisphosphate. Diphosphate + D-Fructose 6-phosphate <=> Orthophosphate + D-Fructose 1,6-bisphosphate (R00764, EC 2.7.1.90). Catalysed by ATP-dependent phosphofructokinase / diphosphate-dependent phosphofructokinase: CLI64_07480, CLI64_10545.
Pyruvate <=> Phosphoenolpyruvate. ATP + Pyruvate + H2O <=> AMP + Phosphoenolpyruvate + Orthophosphate (R00199, EC 2.7.9.2). Catalysed by pyruvate, water dikinase: CLI64_21240, CLI64_22260, CLI64_09900, CLI64_07425.
Acetate => Acetyl-CoA. ATP + Acetate + CoA <=> AMP + Diphosphate + Acetyl-CoA (R00235, EC 6.2.1.1). Catalysed by acetyl-CoA synthetase: acs (CLI64_20905).
Acetaldehyde <=> Acetate. Acetaldehyde + NAD+ + H2O <=> Acetate + NADH + H+ (R00710, EC 1.2.1.3). Catalysed by aldehyde dehydrogenase (NAD+): CLI64_27670, CLI64_13470.
Ethanol <=> Acetaldehyde. Ethanol + NAD+ <=> Acetaldehyde + NADH + H+ (R00754, EC 1.1.1.1). Catalysed by S-(hydroxymethyl)glutathione dehydrogenase / alcohol dehydrogenase: CLI64_02830; alcohol dehydrogenase, propanol-preferring: CLI64_04570.

The pathway described above: Glycolysis / Gluconeogenesis - Nostoc sp. CENA543
KEGG pathway noe00010
Class: Metabolism > Carbohydrate metabolism

Glycolysis is the process of converting glucose into pyruvate and generating small amounts of ATP (energy) and NADH (reducing power). It is a central pathway that produces important precursor metabolites: six-carbon compounds of glucose-6P and fructose-6P and three-carbon compounds of glycerone-P, glyceraldehyde-3P, glycerate-3P, phosphoenolpyruvate, and pyruvate. Acetyl-CoA, another important precursor metabolite, is produced by oxidative decarboxylation of pyruvate. When the enzyme genes of this pathway are examined in completely sequenced genomes, the reaction steps of three-carbon compounds from glycerone-P to pyruvate form a conserved core module, which is found in almost all organisms and which sometimes contains operon structures in bacterial genomes. Gluconeogenesis is a synthesis pathway of glucose from noncarbohydrate precursors. It is essentially a reversal of glycolysis with minor variations of alternative paths.

## Modules complete in this genome
Glycolysis, core module involving three-carbon compounds (M00002)
Glycolysis (Embden-Meyerhof pathway), glucose => pyruvate (M00001)
Pyruvate oxidation, pyruvate => acetyl-CoA (M00307)
